Pathway: Phenylalanine metabolism - Nonomuraea coxensis
KEGG pathway ncx00360
Organism: Nonomuraea coxensis (Prokaryotes > Bacteria > Actinomycetota > Nonomuraea)
Projected from a reference pathway through KEGG orthologs, so not all of it need apply to this organism.
Class: Metabolism > Amino acid metabolism

[Trans-cinnamate degradation, trans-cinnamate => acetyl-CoA (module M00545, partly present)]
Step 1: trans-Cinnamate => cis-3-(3-Carboxyethenyl)-3,5-cyclohexadiene-1,2-diol. trans-Cinnamate + Oxygen + NADH + H+ <=> cis-3-(3-Carboxyethenyl)-3,5-cyclohexadiene-1,2-diol + NAD+ (R06783, EC 1.14.12.19). Catalysed by 3-phenylpropionate/trans-cinnamate dioxygenase ferredoxin reductase component: andAa1 (Nocox_11200), andAa2 (Nocox_14985), andAa3 (Nocox_22150); 3-phenylpropionate/trans-cinnamate dioxygenase ferredoxin component: bphA3 (Nocox_26785).
Step 2: cis-3-(3-Carboxyethenyl)-3,5-cyclohexadiene-1,2-diol => trans-2,3-Dihydroxycinnamate. Reaction R06785. No gene is listed for this step.
Step 3: From the substrate of step 1: trans-Cinnamate => trans-3-Hydroxycinnamate. Reaction R06781. No gene is listed for this step.
Step 4: trans-3-Hydroxycinnamate => trans-2,3-Dihydroxycinnamate. trans-3-Hydroxycinnamate + Oxygen + NADH + H+ <=> trans-2,3-Dihydroxycinnamate + H2O + NAD+ (R06787, EC 1.14.13.127). Catalysed by 3-(3-hydroxy-phenyl)propionate hydroxylase: mhpA1 (Nocox_30300).
Step 5: trans-2,3-Dihydroxycinnamate => 2-Hydroxy-6-ketononatrienedioate. Reaction R06788. No gene is listed for this step.
Step 6: 2-Hydroxy-6-ketononatrienedioate => 2-Hydroxy-2,4-pentadienoate. Reaction R06789. No gene is listed for this step.
Step 7: 2-Hydroxy-2,4-pentadienoate => 4-Hydroxy-2-oxopentanoate. 2-Hydroxy-2,4-pentadienoate + H2O <=> 4-Hydroxy-2-oxopentanoate (R02601, EC 4.2.1.80). Catalysed by 2-keto-4-pentenoate hydratase: tesE (Nocox_38070), amnF (Nocox_40765).
Step 8: 4-Hydroxy-2-oxopentanoate => Acetaldehyde. Acetaldehyde + Pyruvate <=> 4-Hydroxy-2-oxopentanoate (R00750, EC 4.1.3.39). Catalysed by 4-hydroxy 2-oxovalerate aldolase: Nocox_38065.
Step 9: Acetaldehyde <=> Acetyl-CoA. Acetaldehyde + CoA + NAD+ <=> Acetyl-CoA + NADH + H+ (R00228, EC 1.2.1.10). Catalysed by acetaldehyde dehydrogenase: mhpF (Nocox_38060).

[Further reactions]
  2-(1,2-Epoxy-1,2-dihydrophenyl)acetyl-CoA <=> 2-Oxepin-2(3H)-ylideneacetyl-CoA (R09837, EC 5.3.3.18). Catalysed by 2-(1,2-epoxy-1,2-dihydrophenyl)acetyl-CoA isomerase: paaG2 (Nocox_12910), fcbB2 (Nocox_20990), paaG6 (Nocox_36545).
  3-Oxo-5,6-dehydrosuberyl-CoA => 5-Carboxy-2-pentenoyl-CoA. 3-Oxo-5,6-dehydrosuberyl-CoA + CoA <=> 5-Carboxy-2-pentenoyl-CoA + Acetyl-CoA (R09839, EC 2.3.1.223). Catalysed by 2-(1,2-epoxy-1,2-dihydrophenyl)acetyl-CoA isomerase: paaG2, fcbB2, paaG6.
  5-Carboxy-2-pentenoyl-CoA => (3S)-3-Hydroxyadipyl-CoA. 5-Carboxy-2-pentenoyl-CoA + H2O <=> (3S)-3-Hydroxyadipyl-CoA (R06942, EC 4.2.1.17). Catalysed by enoyl-CoA hydratase: echA5 (Nocox_35370), paaF3 (Nocox_36230).
  (3S)-3-Hydroxyadipyl-CoA => 3-Oxoadipyl-CoA. (3S)-3-Hydroxyadipyl-CoA + NAD+ <=> 3-Oxoadipyl-CoA + NADH + H+ (R06941, EC 1.1.1.157). Catalysed by 3-hydroxybutyryl-CoA dehydrogenase: mmgB (Nocox_25410).
  3-(3-Hydroxyphenyl)propanoic acid => 3-(2,3-Dihydroxyphenyl)propanoate. 3-(3-Hydroxyphenyl)propanoic acid + Oxygen + NADH + H+ <=> 3-(2,3-Dihydroxyphenyl)propanoate + H2O + NAD+ (R06786, EC 1.14.13.127). Catalysed by 3-(3-hydroxy-phenyl)propionate hydroxylase: mhpA1.
  Phenylpropanoate => cis-3-(Carboxy-ethyl)-3,5-cyclo-hexadiene-1,2-diol. Phenylpropanoate + Oxygen + NADH + H+ <=> cis-3-(Carboxy-ethyl)-3,5-cyclo-hexadiene-1,2-diol + NAD+ (R06782, EC 1.14.12.19). Catalysed by 3-phenylpropionate/trans-cinnamate dioxygenase ferredoxin reductase component: andAa1, andAa2, andAa3; 3-phenylpropionate/trans-cinnamate dioxygenase ferredoxin component: bphA3.
  Phenylpyruvate <=> L-Phenylalanine. L-Phenylalanine + 2-Oxoglutarate <=> Phenylpyruvate + L-Glutamate (R00694, EC 2.6.1.1, 2.6.1.9). Catalysed by aspartate aminotransferase: Nocox_04130, Nocox_42010; histidinol-phosphate aminotransferase: pat (Nocox_01220), hisC (Nocox_15555).
  D-Phenylalanine => Phenylpyruvate. D-Phenylalanine + H2O + Quinone <=> Phenylpyruvate + Ammonia + Hydroquinone (R01374, EC 1.4.5.1). Catalysed by D-amino-acid dehydrogenase: dadA (Nocox_19845).
  Phenylpyruvate => 2-Hydroxyphenylacetate. Phenylpyruvate + Oxygen <=> 2-Hydroxyphenylacetate + CO2 (R01372, EC 1.13.11.27). Catalysed by 4-hydroxyphenylpyruvate dioxygenase: hpd (Nocox_37240).
  2-Phenylacetamide => Phenylacetic acid. 2-Phenylacetamide + H2O <=> Phenylacetic acid + Ammonia (R02540, EC 3.5.1.4). Catalysed by amidase: aam1 (Nocox_02990), aam2 (Nocox_15480), nylA (Nocox_42075).
  L-Phenylalanine => 2-Phenylacetamide. L-Phenylalanine + Oxygen <=> 2-Phenylacetamide + CO2 (R00698, EC 1.11.1.21). Catalysed by catalase-peroxidase: katG (Nocox_23695).
  L-Phenylalanine => Phenethylamine. L-Phenylalanine <=> Phenethylamine + CO2 (R00699, EC 4.1.1.28). Catalysed by aromatic-L-amino-acid/L-tryptophan decarboxylase: ddc2 (Nocox_18585).
  Phenethylamine <=> Phenylacetaldehyde. Phenethylamine + Oxygen + H2O <=> Phenylacetaldehyde + Ammonia + Hydrogen peroxide (R02613, EC 1.4.3.4). Catalysed by monoamine oxidase: rebO (Nocox_35350).
  L-Phenylalanine => L-Tyrosine. Tetrahydrobiopterin + L-Phenylalanine + Oxygen <=> Dihydrobiopterin + L-Tyrosine + H2O (R01795, EC 1.14.16.1). Catalysed by phenylalanine-4-hydroxylase: phhA (Nocox_36135).
  Phenylethyl alcohol <=> Phenylacetaldehyde. Phenylethyl alcohol + NAD+ <=> Phenylacetaldehyde + NADH + H+ (R02611, EC 1.1.1.90). Catalysed by aryl-alcohol dehydrogenase: xylB2 (Nocox_20650).
